Glycerophospholipid metabolism in unclassified Clostridiales 1 (metagenomic species pangenome msp_1210)
Subsystem of Gut microbiome atlas model msp_1210, a genome-scale metabolic model of unclassified Clostridiales 1 (metagenomic species pangenome msp_1210). It holds 10 reactions.
The model file names no subsystems; reactions are grouped by the subsystem or pathway that their identifiers have in BiGG, VMH, KEGG or MetaCyc, so a group may be only a fragment of its pathway.

- H2O + CDPglycerol -> CMP + Glycerol-3-phosphate in the cytosol. CDPglycerol phosphoglycerohydrolase (EC 3.6.1.16), no gene assigned.
- FAD + Glycerol-3-phosphate <-> Glycerone-phosphate + FADH2 in the cytosol. sn-Glycerol-3-phosphate:(acceptor) 2-oxidoreductase (EC 1.1.99.5), no gene assigned.
- Glycerol-3-phosphate + CDP-diacylglycerol -> CMP + Phosphatidylglycerophosphate in the cytosol. CDPdiacylglycerol:sn-glycerol-3-phosphate 3-phosphatidyltransferase (EC 2.7.8.5), no gene assigned.
- H2O + Glycerophosphocholine -> Glycerol-3-phosphate + Choline in the cytosol. sn-Glycero-3-phosphocholine glycerophosphohydrolase (EC 3.1.4.2, 3.1.4.46), no gene assigned.
- H2O + Glycerophosphoethanolamine -> Glycerol-3-phosphate + Aminoethanol in the cytosol. sn-Glycero-3-phosphoethanolamine glycerophosphohydrolase (EC 3.1.4.2, 3.1.4.46), no gene assigned.
- H2O + Lecithin -> Phosphocholine + 1,2-Diacyl-sn-glycerol in the cytosol. Phosphatidylcholine cholinephosphohydrolase (EC 3.1.4.3), no gene assigned.
- CTP + 1,2-diacyl-sn-glycerol 3-phosphate <-> PPi + CDP-diacylglycerol in the cytosol. CTP:phosphatidate cytidyltransferase (EC 2.7.7.41), no gene assigned.
- CDP-diacylglycerol + Phosphatidylglycerol -> CMP + Cardiolipin in the cytosol. rxn06081 (EC 2.7.8.-), no gene assigned.
- H2O + Phosphatidylglycerol -> Glycerol-3-phosphate + 1,2-Diacyl-sn-glycerol in the cytosol. Phosphatidylglycerol cholinephosphohydrolase (EC 3.1.4.3), no gene assigned.
- H2O + H+ + Phosphatidylethanolamine -> Phosphoethanolamine + 1,2-Diacyl-sn-glycerol in the cytosol. Phosphatidylethanolamine cholinephosphohydrolase (EC 3.1.4.3), no gene assigned.